Organism: Sulfurospirillum deleyianum DSM 6946. Proteins placed by automatic annotation (unreviewed entries).

Other members. Genes: acpP (Sdel_1836, D1B431)

Pathway: KDO(2)-lipid A biosynthesis (glycolipid biosynthesis) in Sulfurospirillum deleyianum DSM 6946.
